A KEGG organism pathway
Organism: Physcomitrium patens (spreading earthmoss) (Eukaryotes > Plants > other Land plants > Mosses)
Genes are placed on KEGG's reference pathway by orthology. The organism may not use every step.

Reactions:
* Dimethylallyl diphosphate + tRNA => tRNA containing 6-isopentenyladenosine. Dimethylallyl diphosphate + tRNA adenine <=> Diphosphate + tRNA containing 6-isopentenyladenosine (R01122, EC 2.5.1.75). Catalysed by tRNA dimethylallyltransferase: 112278352, 112282234, 112280464, 112283187, 112293335.
* N6-(Delta2-Isopentenyl)-adenine => 3-Methyl-2-butenal + Adenine. N6-(Delta2-Isopentenyl)-adenine + H2O + Acceptor <=> Adenine + 3-Methyl-2-butenal + Reduced acceptor (R05708, EC 1.5.99.12). Catalysed by cytokinin dehydrogenase: 112273101, 112275628, 112276058, 112276425, 112285956, 112285983.

Compounds on the reference map, across all species:
ATP; ADP; UDP; S-Adenosyl-L-methionine; AMP; UDP-glucose; Acetate; Adenine; 5'-Methylthioadenosine; UDP-D-xylose; Dimethylallyl diphosphate; Zeatin; O-Acetyl-L-serine; Lupinate; Discadenine; Dihydrozeatin; O-beta-D-Xylosylzeatin; O-beta-D-Glucosylzeatin; N6-(Delta2-Isopentenyl)-adenine; tRNA containing 6-isopentenyladenosine; N6-(delta2-Isopentenyl)-adenosine 5'-monophosphate; 3-Methyl-2-butenal; cis-Zeatin; O-beta-D-Glucopyranosyl-cis-zeatin; Isopentenyladenosine-5'-triphosphate; Isopentenyladenosine-5'-diphosphate; Isopentenyl adenosine; trans-Zeatin riboside triphosphate; trans-Zeatin riboside diphosphate; trans-Zeatin riboside monophosphate; trans-Zeatin riboside; cis-Zeatin riboside monophosphate; trans-Zeatin-7-beta-D-glucoside; Dihydrozeatin riboside monophosphate; Dihydrozeatin riboside; Dihydrozeatin-O-glucoside; cis-Zeatin riboside; cis-Prenyl-tRNA; tRNA adenine

This pathway is Zeatin biosynthesis - Physcomitrium patens (spreading earthmoss).
KEGG pathway ppp00908
Class: Metabolism > Metabolism of terpenoids and polyketides

Zeatin is a member of the cytokinin family, a class of phytohormones involved in various processes of growth and development in plants. Most abundant cytokinins are adenine-type, where the N6 position of adenine is substituted with an isoprenoid, such as in zeatin, or an aromatic side chain, such as in kinetin. Zeatin can be synthesized in two different pathways: the tRNA pathway and the AMP pathway. In the tRNA pathway zeatin is a recycled product of isopentenylated tRNAs. In the AMP pathway zeatin is synthesized from an isopentenyl donor, dimethylallyl diphosphate (DMAPP), and AMP, ADP, or ATP by isopentenyltransferases. After synthesis cytokinins can be glucosylated.

Related pathways:
* Terpenoid backbone biosynthesis
